AGORA2 Lactobacillus ultunensis DSM 16047: Nucleotide salvage pathway
Organism: Lactobacillus ultunensis DSM 16047
4 reactions and 7 genes.
Reactions are grouped by the subsystem they have in other AGORA2 strains.

1. Adenine Phosphoribosyltransferase, EC 2.4.2.7, 2.4.2.8
   Adenine + 5-Phospho-alpha-D-ribose 1-diphosphate -> AMP + Diphosphate  (cytoplasm)
   Genes: 525365.3.peg.1282 or 525365.3.peg.1671

2. Guanine Phosphoribosyltransferase, EC 2.4.2.22, 2.4.2.7, 2.4.2.8
   Guanine + 5-Phospho-alpha-D-ribose 1-diphosphate -> GMP + Diphosphate  (cytoplasm)
   Genes: 525365.3.peg.426 or 525365.3.peg.670

3. Hypoxanthine Phosphoribosyltransferase (Hypoxanthine), EC 2.4.2.8
   Hypoxanthine + 5-Phospho-alpha-D-ribose 1-diphosphate -> IMP + Diphosphate  (cytoplasm)
   Genes: 525365.3.peg.426 or 525365.3.peg.670

4. uracil phosphoribosyltransferase, EC 2.4.2.9
   5-Phospho-alpha-D-ribose 1-diphosphate + uracil -> Diphosphate + UMP  (cytoplasm)
   Genes: 525365.3.peg.1374 or 525365.3.peg.1386 or 525365.3.peg.610

Genes: 525365.3.peg.1282, 525365.3.peg.1671, 525365.3.peg.426, 525365.3.peg.670, 525365.3.peg.1374, 525365.3.peg.1386, 525365.3.peg.610